One subsystem of ecModel_batch_curated (Yeast-Species-GEMs, ec_Saccharomyces_eubayanus_GEM), a genome-scale metabolic model of Saccharomyces eubayanus: 133 reactions and 50 genes.

- 3-methyl-2-oxobutanoate + H+ -> CO2 + isobutyraldehyde in the cytoplasm. 3-methyl-2-oxobutanoate decarboxylase (EC 4.1.1.-, 4.1.1.1, 4.1.1.43, 4.1.1.74), encoded by A0A0L8RLH3_SACEU or A0A0L8RJ93_SACEU or A0A0L8RJ93_SACEU or A0A0L8RJ93_SACEU.
- H+ + isobutyraldehyde + NADPH -> isobutanol + NADP(+) in the cytoplasm. aldehyde dehydrogenase (isobutyl alcohol, NADP) (EC 1.1.1.2), encoded by A0A0L8RDZ0_SACEU.
- acetaldehyde + H2O + NADP(+) -> acetate + 2 H+ + NADPH in the cytoplasm. aldehyde dehydrogenase (acetaldehyde, NADP) (EC 1.2.1.4), encoded by A0A0L8R9Z8_SACEU or A0A0L8RBL6_SACEU or A0A0L8RKK9_SACEU.
- acetate + ATP + CoA -> pmet_r_0112 in the cytoplasm. acetyl-CoA synthetase (arm), encoded by A0A0L8RQA0_SACEU or A0A0L8RF76_SACEU.
- pmet_r_0112 + 4.1708e-06 prot_A0A0L8RQA0 -> acetyl-CoA + AMP + diphosphate in the cytoplasm. acetyl-CoA synthetase (No1), encoded by A0A0L8RQA0_SACEU.
- pmet_r_0112 + 4.1708e-06 prot_A0A0L8RF76 -> acetyl-CoA + AMP + diphosphate in the cytoplasm. acetyl-CoA synthetase (No2), encoded by A0A0L8RF76_SACEU.
- H2O + indol-3-ylacetaldehyde + NADP(+) -> 2 H+ + indole-3-acetate + NADPH in the cytoplasm. aldehyde dehydrogenase (indole-3-acetaldehyde, NADP) (EC 1.2.1.4), encoded by A0A0L8R9Z8_SACEU or A0A0L8RBL6_SACEU or A0A0L8RKK9_SACEU.
- H+ + isobutyraldehyde + NADH -> pmet_r_0182 in the cytoplasm. aldehyde dehydrogenase (isobutyl alcohol, NAD) (arm), encoded by A0A0L8RHR5_SACEU or A0A0L8RL32_SACEU or A0A0L8RHR5_SACEU or A0A0L8RMS4_SACEU or A0A0L8RDA2_SACEU.
- 8.0515e-06 prot_A0A0L8RHR5 + pmet_r_0182 -> isobutanol + NAD in the cytoplasm. aldehyde dehydrogenase (isobutyl alcohol, NAD) (No1), encoded by A0A0L8RHR5_SACEU.
- 8.0515e-06 prot_A0A0L8RL32 + pmet_r_0182 -> isobutanol + NAD in the cytoplasm. aldehyde dehydrogenase (isobutyl alcohol, NAD) (No2), encoded by A0A0L8RL32_SACEU.
- 8.0515e-06 prot_A0A0L8RMS4 + pmet_r_0182 -> isobutanol + NAD in the cytoplasm. aldehyde dehydrogenase (isobutyl alcohol, NAD) (No3), encoded by A0A0L8RHR5_SACEU.
- 8.0515e-06 prot_A0A0L8RDA2 + pmet_r_0182 -> isobutanol + NAD in the cytoplasm. aldehyde dehydrogenase (isobutyl alcohol, NAD) (No4), encoded by A0A0L8RMS4_SACEU.
- (S)-3-methyl-2-oxopentanoate + H+ -> 2-methylbutanal + CO2 in the cytoplasm. 3-methyl-2-oxopentanoate decarboxylase (EC 4.1.1.-, 4.1.1.1, 4.1.1.43, 4.1.1.74), encoded by A0A0L8RLH3_SACEU or A0A0L8RJ93_SACEU or A0A0L8RJ93_SACEU or A0A0L8RJ93_SACEU.
- 2-methylbutanal + H+ + NADPH -> 2-methylbutanol + NADP(+) in the cytoplasm. aldehyde dehydrogenase (2-methylbutanol, NADP) (EC 1.1.1.-, 1.1.1.2), encoded by A0A0L8RBP2_SACEU or Saccharomyces_eubayanus@Seq_3527 or A0A0L8RDZ0_SACEU.
- 2-methylbutanal + H+ + NADH -> pmet_r_0166 in the cytoplasm. aldehyde dehydrogenase (2-methylbutanol, NAD) (arm), encoded by A0A0L8RHR5_SACEU or A0A0L8RL32_SACEU or A0A0L8RHR5_SACEU or A0A0L8RMS4_SACEU or A0A0L8RDA2_SACEU.
- pmet_r_0166 + 8.0515e-06 prot_A0A0L8RHR5 -> 2-methylbutanol + NAD in the cytoplasm. aldehyde dehydrogenase (2-methylbutanol, NAD) (No1), encoded by A0A0L8RHR5_SACEU.
- pmet_r_0166 + 8.0515e-06 prot_A0A0L8RL32 -> 2-methylbutanol + NAD in the cytoplasm. aldehyde dehydrogenase (2-methylbutanol, NAD) (No2), encoded by A0A0L8RL32_SACEU.
- pmet_r_0166 + 8.0515e-06 prot_A0A0L8RMS4 -> 2-methylbutanol + NAD in the cytoplasm. aldehyde dehydrogenase (2-methylbutanol, NAD) (No3), encoded by A0A0L8RHR5_SACEU.
- pmet_r_0166 + 8.0515e-06 prot_A0A0L8RDA2 -> 2-methylbutanol + NAD in the cytoplasm. aldehyde dehydrogenase (2-methylbutanol, NAD) (No4), encoded by A0A0L8RMS4_SACEU.
- 4-methyl-2-oxopentanoate + H+ -> 3-methylbutanal + CO2 in the cytoplasm. 4-methyl-2-oxopentanoate decarboxylase (EC 4.1.1.-), encoded by A0A0L8RLH3_SACEU or A0A0L8RJ93_SACEU or A0A0L8RJ93_SACEU or A0A0L8RJ93_SACEU.
- 3-methylbutanal + H+ + NADPH -> isoamylol + NADP(+) in the cytoplasm. aldehyde dehydrogenase (isoamyl alcohol, NADP) (EC 1.1.1.2), encoded by A0A0L8RDZ0_SACEU.
- 3-methylbutanal + H+ + NADH -> pmet_r_0179 in the cytoplasm. aldehyde dehydrogenase (isoamyl alcohol, NAD) (arm), encoded by A0A0L8RHR5_SACEU or A0A0L8RL32_SACEU or A0A0L8RHR5_SACEU or A0A0L8RMS4_SACEU or A0A0L8RDA2_SACEU.
- 8.0515e-06 prot_A0A0L8RHR5 + pmet_r_0179 -> isoamylol + NAD in the cytoplasm. aldehyde dehydrogenase (isoamyl alcohol, NAD) (No1), encoded by A0A0L8RHR5_SACEU.
- 8.0515e-06 prot_A0A0L8RL32 + pmet_r_0179 -> isoamylol + NAD in the cytoplasm. aldehyde dehydrogenase (isoamyl alcohol, NAD) (No2), encoded by A0A0L8RL32_SACEU.
- 8.0515e-06 prot_A0A0L8RMS4 + pmet_r_0179 -> isoamylol + NAD in the cytoplasm. aldehyde dehydrogenase (isoamyl alcohol, NAD) (No3), encoded by A0A0L8RHR5_SACEU.
- 8.0515e-06 prot_A0A0L8RDA2 + pmet_r_0179 -> isoamylol + NAD in the cytoplasm. aldehyde dehydrogenase (isoamyl alcohol, NAD) (No4), encoded by A0A0L8RMS4_SACEU.
- acetaldehyde + H+ + NADH -> ethanol + NAD in the mitochondrion. mitochondrial alcohol dehydrogenase (EC 1.1.1.1), encoded by A0A0L8RHR5_SACEU or A0A0L8RHR5_SACEU or A0A0L8RMS4_SACEU or A0A0L8RDA2_SACEU or A0A0L8RKY0_SACEU.
- 2-methylbutanal + H+ + NADH -> 2-methylbutanol + NAD in the mitochondrion. aldehyde dehydrogenase (2-methylbutanol, NAD) (EC 1.1.1.1), encoded by A0A0L8RHR5_SACEU or A0A0L8RHR5_SACEU or A0A0L8RMS4_SACEU or A0A0L8RDA2_SACEU or A0A0L8RKY0_SACEU.
- H+ + NADH + phenylacetaldehyde -> 2-phenylethanol + NAD in the mitochondrion. aldehyde dehydrogenase (2-phenylethanol, NAD) (EC 1.1.1.1), encoded by A0A0L8RHR5_SACEU or A0A0L8RHR5_SACEU or A0A0L8RMS4_SACEU or A0A0L8RDA2_SACEU or A0A0L8RKY0_SACEU.
- H+ + NADPH + phenylacetaldehyde -> 2-phenylethanol + NADP(+) in the cytoplasm. aldehyde dehydrogenase (2-phenylethanol, NADP) (EC 1.1.1.2), encoded by A0A0L8RDZ0_SACEU.
- 3-aminopropanal + H2O + NAD -> beta-alanine + 2 H+ + NADH in the cytoplasm. aldehyde dehydrogenase (3-aminopropanal, NAD) (EC 1.2.1.3), encoded by A0A0L8RDC9_SACEU or A0A0L8RDI5_SACEU.
- acetaldehyde + H2O + NAD -> acetate + 2 H+ + NADH in the mitochondrion. aldehyde dehydrogenase (acetylaldehyde, NAD) (EC 1.2.1.5), encoded by A0A0L8R9Z8_SACEU or A0A0L8RBL6_SACEU or A0A0L8RKK9_SACEU.
- acetate + ATP + CoA -> pmet_r_0113 in the mitochondrion. acetyl-CoA synthetase (arm), encoded by A0A0L8RQA0_SACEU or A0A0L8RF76_SACEU.
- 4.1708e-06 prot_A0A0L8RQA0 [cytoplasm] + pmet_r_0113 [mitochondrion] -> acetyl-CoA [mitochondrion] + AMP [mitochondrion] + diphosphate [mitochondrion]. acetyl-CoA synthetase (No1), encoded by A0A0L8RQA0_SACEU.
- 4.1708e-06 prot_A0A0L8RF76 [cytoplasm] + pmet_r_0113 [mitochondrion] -> acetyl-CoA [mitochondrion] + AMP [mitochondrion] + diphosphate [mitochondrion]. acetyl-CoA synthetase (No2), encoded by A0A0L8RF76_SACEU.
- acetaldehyde + H2O + NADP(+) -> acetate + 2 H+ + NADPH in the mitochondrion. aldehyde dehydrogenase (acetylaldehyde, NADP) (EC 1.2.1.5), encoded by A0A0L8R9Z8_SACEU or A0A0L8RBL6_SACEU or A0A0L8RKK9_SACEU.
- H2O + indol-3-ylacetaldehyde + NAD -> 2 H+ + indole-3-acetate + NADH in the mitochondrion. aldehyde dehydrogenase (indole-3-acetaldehyde, NAD) (EC 1.2.1.5), encoded by A0A0L8R9Z8_SACEU or A0A0L8RBL6_SACEU or A0A0L8RKK9_SACEU.
- H2O + indol-3-ylacetaldehyde + NADP(+) -> 2 H+ + indole-3-acetate + NADPH in the mitochondrion. aldehyde dehydrogenase (indole-3-acetaldehyde, NADP) (EC 1.2.1.5), encoded by A0A0L8R9Z8_SACEU or A0A0L8RBL6_SACEU or A0A0L8RKK9_SACEU.
- 3-methylbutanal + H+ + NADH -> isoamylol + NAD in the mitochondrion. aldehyde dehydrogenase (isoamyl alcohol, NAD) (EC 1.1.1.1), encoded by A0A0L8RHR5_SACEU or A0A0L8RHR5_SACEU or A0A0L8RMS4_SACEU or A0A0L8RDA2_SACEU or A0A0L8RKY0_SACEU.
- H+ + isobutyraldehyde + NADH -> isobutanol + NAD in the mitochondrion. aldehyde dehydrogenase (isobutyl alcohol, NAD) (EC 1.1.1.1), encoded by A0A0L8RHR5_SACEU or A0A0L8RHR5_SACEU or A0A0L8RMS4_SACEU or A0A0L8RDA2_SACEU or A0A0L8RKY0_SACEU.
- H2O + NAD + phenylacetaldehyde -> 2 H+ + NADH + phenylacetic acid in the cytoplasm. aldehyde dehydrogenase (phenylacetaldehyde, NAD) (EC 1.2.1.3), encoded by A0A0L8RDI5_SACEU.
- H+ + indol-3-ylacetaldehyde + NADH -> NAD + tryptophol in the mitochondrion. aldehyde dehydrogenase (tryptophol, NAD) (EC 1.1.1.1), encoded by A0A0L8RHR5_SACEU or A0A0L8RHR5_SACEU or A0A0L8RMS4_SACEU or A0A0L8RDA2_SACEU or A0A0L8RKY0_SACEU.
- 4-aminobutanal + H2O + NAD -> gamma-aminobutyrate + 2 H+ + NADH in the mitochondrion. Aminobutyraldehyde dehydrogenase (EC 1.2.1.5), encoded by A0A0L8R9Z8_SACEU or A0A0L8RBL6_SACEU or A0A0L8RKK9_SACEU.
- H+ + indole-3-pyruvate -> CO2 + indol-3-ylacetaldehyde in the cytoplasm. indole-3-pyruvate decarboxylase (EC 4.1.1.-, 4.1.1.1, 4.1.1.43, 4.1.1.74), encoded by A0A0L8RLH3_SACEU or A0A0L8RJ93_SACEU or A0A0L8RJ93_SACEU or A0A0L8RJ93_SACEU.
- H+ + indol-3-ylacetaldehyde + NADH -> pmet_r_0186 in the cytoplasm. aldehyde dehydrogenase (tryptophol, NAD) (arm), encoded by A0A0L8RHR5_SACEU or A0A0L8RL32_SACEU or A0A0L8RHR5_SACEU or A0A0L8RMS4_SACEU or A0A0L8RDA2_SACEU.
- 8.0515e-06 prot_A0A0L8RHR5 + pmet_r_0186 -> NAD + tryptophol in the cytoplasm. aldehyde dehydrogenase (tryptophol, NAD) (No1), encoded by A0A0L8RHR5_SACEU.
- 8.0515e-06 prot_A0A0L8RL32 + pmet_r_0186 -> NAD + tryptophol in the cytoplasm. aldehyde dehydrogenase (tryptophol, NAD) (No2), encoded by A0A0L8RL32_SACEU.
- 8.0515e-06 prot_A0A0L8RMS4 + pmet_r_0186 -> NAD + tryptophol in the cytoplasm. aldehyde dehydrogenase (tryptophol, NAD) (No3), encoded by A0A0L8RHR5_SACEU.
- 8.0515e-06 prot_A0A0L8RDA2 + pmet_r_0186 -> NAD + tryptophol in the cytoplasm. aldehyde dehydrogenase (tryptophol, NAD) (No4), encoded by A0A0L8RMS4_SACEU.
- ATP + oxaloacetate -> ADP + CO2 + phosphoenolpyruvate in the cytoplasm. phosphoenolpyruvate carboxykinase (EC 4.1.1.49), encoded by A0A0L8RG21_SACEU.
- H2O + phosphoenolpyruvate -> 2-phospho-D-glyceric acid in the cytoplasm. enolase (reversible) (EC 4.2.1.11), encoded by A0A0L8RKR9_SACEU or A0A0L8RKR9_SACEU.
- 2-phospho-D-glyceric acid -> H2O + phosphoenolpyruvate in the cytoplasm. enolase (EC 4.2.1.11), encoded by A0A0L8RKR9_SACEU or A0A0L8RKR9_SACEU.
- ADP + H+ + phosphoenolpyruvate -> pmet_r_0962 in the cytoplasm. pyruvate kinase (arm), encoded by A0A0L8RPI4_SACEU or A0A0L8RBL2_SACEU.
- pmet_r_0962 + 1.1973e-06 prot_A0A0L8RPI4 -> ATP + pyruvate in the cytoplasm. pyruvate kinase (No1), encoded by A0A0L8RPI4_SACEU.
- H+ + pyruvate -> acetaldehyde + CO2 in the cytoplasm. pyruvate decarboxylase (EC 4.1.1.-, 4.1.1.1, 4.1.1.43, 4.1.1.74), encoded by A0A0L8RLH3_SACEU or A0A0L8RJ93_SACEU or A0A0L8RJ93_SACEU or A0A0L8RJ93_SACEU.
- 2 acetaldehyde -> (R)-acetoin in the cytoplasm. acetaldehyde condensation (EC 4.1.1.-, 4.1.1.1, 4.1.1.43, 4.1.1.74), encoded by A0A0L8RLH3_SACEU or A0A0L8RJ93_SACEU or A0A0L8RJ93_SACEU or A0A0L8RJ93_SACEU.
- acetaldehyde + H+ + pyruvate -> (R)-acetoin + CO2 in the cytoplasm. pyruvate decarboxylase (acetoin-forming) (EC 4.1.1.-, 4.1.1.1, 4.1.1.43, 4.1.1.74), encoded by A0A0L8RLH3_SACEU or A0A0L8RJ93_SACEU or A0A0L8RJ93_SACEU or A0A0L8RJ93_SACEU.
- acetaldehyde + H+ + NADH -> ethanol + NAD in the cytoplasm. alcohol dehydrogenase, (acetaldehyde to ethanol) (EC 1.1.1.1), encoded by A0A0L8RHR5_SACEU or A0A0L8RHR5_SACEU or A0A0L8RMS4_SACEU or A0A0L8RDA2_SACEU.
- ethanol + NAD -> acetaldehyde + H+ + NADH in the cytoplasm. alcohol dehydrogenase (ethanol to acetaldehyde) (EC 1.1.1.1), encoded by A0A0L8RHR5_SACEU or A0A0L8RHR5_SACEU or A0A0L8RMS4_SACEU or A0A0L8RDA2_SACEU.
- acetaldehyde + H2O + NAD -> acetate + H+ + NADH in the cytoplasm. acetaldehyde dehydrogenase (EC 1.2.1.3), encoded by A0A0L8RDI5_SACEU or A0A0L8R9Z8_SACEU or A0A0L8RBL6_SACEU or A0A0L8RDC9_SACEU or A0A0L8RKK9_SACEU.
- pmet_r_0962 + 1.1973e-06 prot_A0A0L8RBL2 -> ATP + pyruvate in the cytoplasm. pyruvate kinase (No2), encoded by A0A0L8RBL2_SACEU.
- 2-phospho-D-glyceric acid -> pmet_r_0893_REV in the cytoplasm. phosphoglycerate mutase (reversible) (arm), encoded by A0A0L8RBJ9_SACEU or A0A0L8RFH9_SACEU.
- 5.2411e-07 prot_A0A0L8RBJ9 + pmet_r_0893_REV -> 3-phosphonato-D-glycerate(3-) in the cytoplasm. phosphoglycerate mutase (reversible) (No1), encoded by A0A0L8RBJ9_SACEU.
- 3-phosphonato-D-glycerate(3-) -> pmet_r_0893 in the cytoplasm. phosphoglycerate mutase (arm), encoded by A0A0L8RBJ9_SACEU or A0A0L8RFH9_SACEU.
- pmet_r_0893 + 5.2411e-07 prot_A0A0L8RBJ9 -> 2-phospho-D-glyceric acid in the cytoplasm. phosphoglycerate mutase (No1), encoded by A0A0L8RBJ9_SACEU.
- 5.2411e-07 prot_A0A0L8RFH9 + pmet_r_0893 -> 2-phospho-D-glyceric acid in the cytoplasm. phosphoglycerate mutase (No2), encoded by A0A0L8RFH9_SACEU.
- 3-phosphonato-D-glycerate(3-) + ATP + 7.8468e-07 prot_A0A0L8RNG0 -> 1,3-bisphospho-D-glycerate + ADP in the cytoplasm. phosphoglycerate kinase (reversible) (No1), encoded by A0A0L8RNG0_SACEU.
- 1,3-bisphospho-D-glycerate + 5.2411e-07 prot_A0A0L8RFH9 -> 2,3-bisphospho-D-glyceric acid + H+ in the cytoplasm. diphosphoglyceromutase (No1), encoded by A0A0L8RFH9_SACEU.
- 2,3-bisphospho-D-glyceric acid + H+ + 5.2411e-07 prot_A0A0L8RFH9 -> 1,3-bisphospho-D-glycerate in the cytoplasm. diphosphoglyceromutase (reversible) (No1), encoded by A0A0L8RFH9_SACEU.
- 1,3-bisphospho-D-glycerate + ADP + 2.8842e-07 prot_A0A0L8RNG0 -> 3-phosphonato-D-glycerate(3-) + ATP in the cytoplasm. phosphoglycerate kinase (No1), encoded by A0A0L8RNG0_SACEU.
- 1,3-bisphospho-D-glycerate + H+ + NADH + 3.7742e-06 prot_A0A0L8RJP2 -> glyceraldehyde 3-phosphate + NAD + phosphate in the cytoplasm. glyceraldehyde-3-phosphate dehydrogenase (reversible) (No1), encoded by A0A0L8RJP2_SACEU.
- glyceraldehyde 3-phosphate + NAD + phosphate + 9.5785e-06 prot_A0A0L8RJP2 -> 1,3-bisphospho-D-glycerate + H+ + NADH in the cytoplasm. glyceraldehyde-3-phosphate dehydrogenase (No1), encoded by A0A0L8RJP2_SACEU.
- dihydroxyacetone phosphate + glyceraldehyde 3-phosphate + 0.13889 prot_A0A0L8RGD7 -> D-fructose 1,6-bisphosphate in the cytoplasm. fructose-bisphosphate aldolase (reversible) (No1), encoded by A0A0L8RGD7_SACEU.
- D-fructose 1,6-bisphosphate + H2O -> D-fructose 6-phosphate + phosphate in the cytoplasm. fructose-bisphosphatase (EC 3.1.3.11), encoded by A0A0L8RF33_SACEU.
- ATP + D-fructose 6-phosphate -> pmet_r_0886 in the cytoplasm. phosphofructokinase (arm), encoded by A0A0L8RDL9_SACEU or A0A0L8RK73_SACEU.
- pmet_r_0886 + 7.7809e-07 prot_A0A0L8RDL9 -> ADP + D-fructose 1,6-bisphosphate + H+ in the cytoplasm. phosphofructokinase (No1), encoded by A0A0L8RDL9_SACEU.
- D-fructose 1,6-bisphosphate + 4.3066e-06 prot_A0A0L8RGD7 -> dihydroxyacetone phosphate + glyceraldehyde 3-phosphate in the cytoplasm. fructose-bisphosphate aldolase (No1), encoded by A0A0L8RGD7_SACEU.
- dihydroxyacetone phosphate + 5.5556e-07 prot_A0A0L8RMW5 -> glyceraldehyde 3-phosphate in the cytoplasm. triose-phosphate isomerase (No1), encoded by A0A0L8RMW5_SACEU.
- glyceraldehyde 3-phosphate + 1.6633e-08 prot_A0A0L8RMW5 -> dihydroxyacetone phosphate in the cytoplasm. triose-phosphate isomerase (reversible) (No1), encoded by A0A0L8RMW5_SACEU.
- D-glyceraldehyde + dihydroxyacetone phosphate + 0.13889 prot_A0A0L8RGD7 -> D-fructose 1-phosphate in the cytoplasm. D-fructose 1-phosphate D-glyceraldehyde-3-phosphate-lyase (reversible) (No1), encoded by A0A0L8RGD7_SACEU.
- D-fructose 1-phosphate + 4.5687e-05 prot_A0A0L8RGD7 -> D-glyceraldehyde + dihydroxyacetone phosphate in the cytoplasm. D-fructose 1-phosphate D-glyceraldehyde-3-phosphate-lyase (No1), encoded by A0A0L8RGD7_SACEU.
- D-erythrose 4-phosphate + dihydroxyacetone phosphate + 0.13889 prot_A0A0L8RGD7 -> sedoheptulose 1,7-bisphosphate in the cytoplasm. sedoheptulose 1,7-bisphosphate D-glyceraldehyde-3-phosphate-lyase (reversible) (No1), encoded by A0A0L8RGD7_SACEU.
- sedoheptulose 1,7-bisphosphate -> phosphate + sedoheptulose 7-phosphate in the cytoplasm. sedoheptulose bisphosphatase (EC 3.1.3.37), encoded by A0A0L8RG52_SACEU.
- ATP + sedoheptulose 7-phosphate -> pmet_r_0887 in the cytoplasm. phosphofructokinase (s7p) (arm), encoded by A0A0L8RDL9_SACEU or A0A0L8RK73_SACEU.
- 7.7809e-07 prot_A0A0L8RDL9 + pmet_r_0887 -> ADP + H+ + sedoheptulose 1,7-bisphosphate in the cytoplasm. phosphofructokinase (s7p) (No1), encoded by A0A0L8RDL9_SACEU.
- sedoheptulose 1,7-bisphosphate + 0.092593 prot_A0A0L8RGD7 -> D-erythrose 4-phosphate + dihydroxyacetone phosphate in the cytoplasm. sedoheptulose 1,7-bisphosphate D-glyceraldehyde-3-phosphate-lyase (No1), encoded by A0A0L8RGD7_SACEU.
- 7.7809e-07 prot_A0A0L8RK73 + pmet_r_0887 -> ADP + H+ + sedoheptulose 1,7-bisphosphate in the cytoplasm. phosphofructokinase (s7p) (No2), encoded by A0A0L8RK73_SACEU.
- pmet_r_0886 + 7.7809e-07 prot_A0A0L8RK73 -> ADP + D-fructose 1,6-bisphosphate + H+ in the cytoplasm. phosphofructokinase (No2), encoded by A0A0L8RK73_SACEU.
- D-fructose 6-phosphate + 4.2735e-07 prot_A0A0L8RM19 -> D-glucose 6-phosphate in the cytoplasm. glucose-6-phosphate isomerase (reversible) (No1), encoded by A0A0L8RM19_SACEU.
- D-glucose 6-phosphate -> D-glucose 1-phosphate in the cytoplasm. phosphoglucomutase (EC 5.4.2.2), encoded by A0A0L8RFI3_SACEU or A0A0L8RDC4_SACEU.
- D-glucose 1-phosphate -> D-glucose 6-phosphate in the cytoplasm. phosphoglucomutase (reversible) (EC 5.4.2.2), encoded by A0A0L8RFI3_SACEU or A0A0L8RDC4_SACEU.
- D-glucose 6-phosphate + 2.7778e-07 prot_A0A0L8RM19 -> D-fructose 6-phosphate in the cytoplasm. glucose-6-phosphate isomerase (No1), encoded by A0A0L8RM19_SACEU.
- 5.2411e-07 prot_A0A0L8RFH9 + pmet_r_0893_REV -> 3-phosphonato-D-glycerate(3-) in the cytoplasm. phosphoglycerate mutase (reversible) (No2), encoded by A0A0L8RFH9_SACEU.
- acetate + ATP + CoA -> pmet_r_0114 in the nucleus. acetyl-CoA synthetase nuclear (arm), encoded by A0A0L8RQA0_SACEU or A0A0L8RF76_SACEU.
- 4.1708e-06 prot_A0A0L8RQA0 [cytoplasm] + pmet_r_0114 [nucleus] -> acetyl-CoA [nucleus] + AMP [nucleus] + diphosphate [nucleus]. acetyl-CoA synthetase nuclear (No1), encoded by A0A0L8RQA0_SACEU.
- 4.1708e-06 prot_A0A0L8RF76 [cytoplasm] + pmet_r_0114 [nucleus] -> acetyl-CoA [nucleus] + AMP [nucleus] + diphosphate [nucleus]. acetyl-CoA synthetase nuclear (No2), encoded by A0A0L8RF76_SACEU.
- H+ + NADH + phenylacetaldehyde -> pmet_r_0169 in the cytoplasm. aldehyde dehydrogenase (2-phenylethanol, NAD) (arm), encoded by A0A0L8RHR5_SACEU or A0A0L8RL32_SACEU or A0A0L8RHR5_SACEU or A0A0L8RMS4_SACEU or A0A0L8RDA2_SACEU.
- 8.0515e-06 prot_A0A0L8RHR5 + pmet_r_0169 -> 2-phenylethanol + NAD in the cytoplasm. aldehyde dehydrogenase (2-phenylethanol, NAD) (No1), encoded by A0A0L8RHR5_SACEU.
- 8.0515e-06 prot_A0A0L8RL32 + pmet_r_0169 -> 2-phenylethanol + NAD in the cytoplasm. aldehyde dehydrogenase (2-phenylethanol, NAD) (No2), encoded by A0A0L8RL32_SACEU.
- 8.0515e-06 prot_A0A0L8RMS4 + pmet_r_0169 -> 2-phenylethanol + NAD in the cytoplasm. aldehyde dehydrogenase (2-phenylethanol, NAD) (No3), encoded by A0A0L8RHR5_SACEU.
- 8.0515e-06 prot_A0A0L8RDA2 + pmet_r_0169 -> 2-phenylethanol + NAD in the cytoplasm. aldehyde dehydrogenase (2-phenylethanol, NAD) (No4), encoded by A0A0L8RMS4_SACEU.
- formaldehyde + glutathione + NAD + 3.1458e-06 prot_A0A0L8RL32 -> H+ + NADH + S-formylglutathione in the cytoplasm. formaldehyde dehydrogenase (No1), encoded by A0A0L8RL32_SACEU.
- L-glycine [mitochondrion] + NAD [mitochondrion] + THF [mitochondrion] + 3.0899e-07 prot_A0A0L8RDK2 [cytoplasm] + 3.0899e-07 prot_A0A0L8RKX5 [cytoplasm] + 3.0899e-07 prot_A0A0L8RNY4 [cytoplasm] + 3.0899e-07 prot_A0A0L8RPE1 [cytoplasm] -> 5,10-methylenetetrahydrofolate [mitochondrion] + ammonium [mitochondrion] + CO2 [mitochondrion] + NADH [mitochondrion]. glycine cleavage system (No1), encoded by A0A0L8RPE1_SACEU and A0A0L8RNY4_SACEU and A0A0L8RKX5_SACEU and A0A0L8RDK2_SACEU.
- ATP + D-fructose -> pmet_r_0533 in the cytoplasm. hexokinase (D-fructose:ATP) (arm), encoded by A0A0L8RIF7_SACEU or A0A0L8RF89_SACEU or A0A0L8RL34_SACEU.
- pmet_r_0533 + 4.9781e-06 prot_A0A0L8RIF7 -> ADP + D-fructose 6-phosphate + H+ in the cytoplasm. hexokinase (D-fructose:ATP) (No1), encoded by A0A0L8RIF7_SACEU.
- pmet_r_0533 + 4.9781e-06 prot_A0A0L8RF89 -> ADP + D-fructose 6-phosphate + H+ in the cytoplasm. hexokinase (D-fructose:ATP) (No2), encoded by A0A0L8RF89_SACEU.
- pmet_r_0533 + 4.9781e-06 prot_A0A0L8RL34 -> ADP + D-fructose 6-phosphate + H+ in the cytoplasm. hexokinase (D-fructose:ATP) (No3), encoded by A0A0L8RL34_SACEU.
- ATP + D-glucose -> pmet_r_0534 in the cytoplasm. hexokinase (D-glucose:ATP) (arm), encoded by A0A0L8RIF7_SACEU or A0A0L8RMG9_SACEU or A0A0L8RPT1_SACEU or A0A0L8RF89_SACEU or A0A0L8RL34_SACEU.
- 4.9781e-06 prot_A0A0L8RIF7 + pmet_r_0534 -> ADP + D-glucose 6-phosphate + H+ in the cytoplasm. hexokinase (D-glucose:ATP) (No1), encoded by A0A0L8RIF7_SACEU.
- pmet_r_0534 + 4.9781e-06 prot_A0A0L8RMG9 -> ADP + D-glucose 6-phosphate + H+ in the cytoplasm. hexokinase (D-glucose:ATP) (No2), encoded by A0A0L8RMG9_SACEU.
- pmet_r_0534 + 4.9781e-06 prot_A0A0L8RPT1 -> ADP + D-glucose 6-phosphate + H+ in the cytoplasm. hexokinase (D-glucose:ATP) (No3), encoded by A0A0L8RPT1_SACEU.
- 4.9781e-06 prot_A0A0L8RF89 + pmet_r_0534 -> ADP + D-glucose 6-phosphate + H+ in the cytoplasm. hexokinase (D-glucose:ATP) (No4), encoded by A0A0L8RF89_SACEU.
- 4.9781e-06 prot_A0A0L8RL34 + pmet_r_0534 -> ADP + D-glucose 6-phosphate + H+ in the cytoplasm. hexokinase (D-glucose:ATP) (No5), encoded by A0A0L8RL34_SACEU.
- ATP + D-mannose -> pmet_r_0535 in the cytoplasm. hexokinase (D-mannose:ATP) (arm), encoded by A0A0L8RIF7_SACEU or A0A0L8RF89_SACEU or A0A0L8RL34_SACEU.
- 4.9781e-06 prot_A0A0L8RIF7 + pmet_r_0535 -> ADP + D-mannose 6-phosphate + H+ in the cytoplasm. hexokinase (D-mannose:ATP) (No1), encoded by A0A0L8RIF7_SACEU.
- 4.9781e-06 prot_A0A0L8RF89 + pmet_r_0535 -> ADP + D-mannose 6-phosphate + H+ in the cytoplasm. hexokinase (D-mannose:ATP) (No2), encoded by A0A0L8RF89_SACEU.
- 4.9781e-06 prot_A0A0L8RL34 + pmet_r_0535 -> ADP + D-mannose 6-phosphate + H+ in the cytoplasm. hexokinase (D-mannose:ATP) (No3), encoded by A0A0L8RL34_SACEU.
- CoA [mitochondrion] + NAD [mitochondrion] + pyruvate [mitochondrion] + 3.9739e-06 prot_A0A0L8RKX5 [cytoplasm] + 3.9739e-06 prot_A0A0L8RD00 [cytoplasm] + 3.9739e-06 prot_A0A0L8RMJ2 [cytoplasm] + 3.9739e-06 prot_A0A0L8RNA7 [cytoplasm] -> acetyl-CoA [mitochondrion] + CO2 [mitochondrion] + NADH [mitochondrion]. pyruvate dehydrogenase (No1), encoded by A0A0L8RMJ2_SACEU and A0A0L8RNA7_SACEU and A0A0L8RKX5_SACEU and A0A0L8RD00_SACEU.
- 5,10-methenyl-THF [mitochondrion] + H2O [mitochondrion] + 3.0899e-07 prot_A0A0L8RDK2 [cytoplasm] + 3.0899e-07 prot_A0A0L8RKX5 [cytoplasm] + 3.0899e-07 prot_A0A0L8RNY4 [cytoplasm] + 3.0899e-07 prot_A0A0L8RPE1 [cytoplasm] -> 5-formyltetrahydrofolic acid [mitochondrion] + H+ [mitochondrion]. tetrahydrofolate aminomethyltransferase (No1), encoded by A0A0L8RPE1_SACEU and A0A0L8RNY4_SACEU and A0A0L8RKX5_SACEU and A0A0L8RDK2_SACEU.
- alpha-D-ribose 1-phosphate(2-) -> ribose-5-phosphate in the cytoplasm. phosphopentomutase (EC 5.4.2.2, 5.4.2.7), encoded by A0A0L8RFI3_SACEU or A0A0L8RDC4_SACEU or A0A0L8RDY8_SACEU.
- ribose-5-phosphate -> alpha-D-ribose 1-phosphate(2-) in the cytoplasm. phosphopentomutase (reversible) (EC 5.4.2.2, 5.4.2.7), encoded by A0A0L8RFI3_SACEU or A0A0L8RDC4_SACEU or A0A0L8RDY8_SACEU.
- UDP-D-glucose -> UDP-D-galactose in the cytoplasm. UDPglucose 4-epimerase (EC 5.1.3.2, 5.1.3.3), encoded by A0A0L8RMS9_SACEU.
- UDP-D-galactose -> UDP-D-glucose in the cytoplasm. UDPglucose 4-epimerase (reversible) (EC 5.1.3.2, 5.1.3.3), encoded by A0A0L8RMS9_SACEU.
- H+ [mitochondrion] + L-glycine [mitochondrion] + lipoamide [mitochondrion] + 4.2801e-07 prot_A0A0L8RDK2 [cytoplasm] + 4.2801e-07 prot_A0A0L8RKX5 [cytoplasm] + 4.2801e-07 prot_A0A0L8RNY4 [cytoplasm] + 4.2801e-07 prot_A0A0L8RPE1 [cytoplasm] -> CO2 [mitochondrion] + S(8)-aminomethyldihydrolipoamide [mitochondrion]. glycine-cleavage complex (lipoamide) (No1), encoded by A0A0L8RPE1_SACEU and A0A0L8RNY4_SACEU and A0A0L8RKX5_SACEU and A0A0L8RDK2_SACEU.
- S(8)-aminomethyldihydrolipoamide [mitochondrion] + THF [mitochondrion] + 3.0899e-07 prot_A0A0L8RDK2 [cytoplasm] + 3.0899e-07 prot_A0A0L8RKX5 [cytoplasm] + 3.0899e-07 prot_A0A0L8RNY4 [cytoplasm] + 3.0899e-07 prot_A0A0L8RPE1 [cytoplasm] -> 5,10-methylenetetrahydrofolate [mitochondrion] + ammonium [mitochondrion] + dihydrolipoamide [mitochondrion]. glycine-cleavage system (lipoamide) (No1), encoded by A0A0L8RPE1_SACEU and A0A0L8RNY4_SACEU and A0A0L8RKX5_SACEU and A0A0L8RDK2_SACEU.
- dihydrolipoamide + NAD -> pmet_r_0505 in the mitochondrion. glycine-cleavage complex (lipoamide) (arm), encoded by (A0A0L8RPE1_SACEU and A0A0L8RNY4_SACEU and A0A0L8RKX5_SACEU and A0A0L8RDK2_SACEU) or (A0A0L8RN57_SACEU and A0A0L8RKX5_SACEU and A0A0L8RH29_SACEU).
- 3.0899e-07 prot_A0A0L8RDK2 [cytoplasm] + 3.0899e-07 prot_A0A0L8RKX5 [cytoplasm] + 3.0899e-07 prot_A0A0L8RNY4 [cytoplasm] + 3.0899e-07 prot_A0A0L8RPE1 [cytoplasm] + pmet_r_0505 [mitochondrion] -> H+ [mitochondrion] + lipoamide [mitochondrion] + NADH [mitochondrion]. glycine-cleavage complex (lipoamide) (No1), encoded by A0A0L8RPE1_SACEU and A0A0L8RNY4_SACEU and A0A0L8RKX5_SACEU and A0A0L8RDK2_SACEU.
- 2-oxoglutarate [mitochondrion] + H+ [mitochondrion] + lipoamide [mitochondrion] + 4.2801e-07 prot_A0A0L8RKX5 [cytoplasm] + 4.2801e-07 prot_A0A0L8RH29 [cytoplasm] + 4.2801e-07 prot_A0A0L8RN57 [cytoplasm] -> CO2 [mitochondrion] + S(8)-succinyldihydrolipoamide [mitochondrion]. oxoglutarate dehydrogenase (lipoamide) (No1), encoded by A0A0L8RN57_SACEU and A0A0L8RKX5_SACEU and A0A0L8RH29_SACEU.
- CoA [mitochondrion] + S(8)-succinyldihydrolipoamide [mitochondrion] + 3.0899e-07 prot_A0A0L8RKX5 [cytoplasm] + 3.0899e-07 prot_A0A0L8RH29 [cytoplasm] + 3.0899e-07 prot_A0A0L8RN57 [cytoplasm] -> dihydrolipoamide [mitochondrion] + succinyl-CoA [mitochondrion]. oxoglutarate dehydrogenase (dihydrolipoamide S-succinyltransferase) (No1), encoded by A0A0L8RN57_SACEU and A0A0L8RKX5_SACEU and A0A0L8RH29_SACEU.
- 3.0899e-07 prot_A0A0L8RKX5 [cytoplasm] + pmet_r_0505 [mitochondrion] + 3.0899e-07 prot_A0A0L8RH29 [cytoplasm] + 3.0899e-07 prot_A0A0L8RN57 [cytoplasm] -> H+ [mitochondrion] + lipoamide [mitochondrion] + NADH [mitochondrion]. glycine-cleavage complex (lipoamide) (No2), encoded by A0A0L8RN57_SACEU and A0A0L8RKX5_SACEU and A0A0L8RH29_SACEU.
- H+ [mitochondrion] + L-glycine [mitochondrion] + lipoylprotein [mitochondrion] + 3.0899e-07 prot_A0A0L8RDK2 [cytoplasm] + 3.0899e-07 prot_A0A0L8RKX5 [cytoplasm] + 3.0899e-07 prot_A0A0L8RNY4 [cytoplasm] + 3.0899e-07 prot_A0A0L8RPE1 [cytoplasm] -> CO2 [mitochondrion] + S(8)-aminomethyldihydrolipoylprotein [mitochondrion]. glycine-cleavage complex (lipoylprotein) (No1), encoded by A0A0L8RPE1_SACEU and A0A0L8RNY4_SACEU and A0A0L8RKX5_SACEU and A0A0L8RDK2_SACEU.
- S(8)-aminomethyldihydrolipoylprotein [mitochondrion] + THF [mitochondrion] + 3.0899e-07 prot_A0A0L8RDK2 [cytoplasm] + 3.0899e-07 prot_A0A0L8RKX5 [cytoplasm] + 3.0899e-07 prot_A0A0L8RNY4 [cytoplasm] + 3.0899e-07 prot_A0A0L8RPE1 [cytoplasm] -> 5,10-methylenetetrahydrofolate [mitochondrion] + ammonium [mitochondrion] + dihydrolipoylprotein [mitochondrion]. glycine-cleavage complex (lipoylprotein) (No1), encoded by A0A0L8RPE1_SACEU and A0A0L8RNY4_SACEU and A0A0L8RKX5_SACEU and A0A0L8RDK2_SACEU.
- dihydrolipoylprotein [mitochondrion] + NAD [mitochondrion] + 3.0899e-07 prot_A0A0L8RDK2 [cytoplasm] + 3.0899e-07 prot_A0A0L8RKX5 [cytoplasm] + 3.0899e-07 prot_A0A0L8RNY4 [cytoplasm] + 3.0899e-07 prot_A0A0L8RPE1 [cytoplasm] -> H+ [mitochondrion] + lipoylprotein [mitochondrion] + NADH [mitochondrion]. glycine-cleavage complex (lipoylprotein) (No1), encoded by A0A0L8RPE1_SACEU and A0A0L8RNY4_SACEU and A0A0L8RKX5_SACEU and A0A0L8RDK2_SACEU.

Subsystem: Glycolysis